# Atrazine degradation - Paraburkholderia kururiensis
KEGG pathway phun00791
Organism: Paraburkholderia kururiensis (Prokaryotes > Bacteria > Betaproteobacteria > Paraburkholderia)
Genes are placed on KEGG's reference pathway by orthology. The organism may not use every step.
Only part of this genome's gene assignments is listed here.
Class: Metabolism > Xenobiotics biodegradation and metabolism

Reactions:
- Urea => CO2. Urea + H2O <=> CO2 + 2 Ammonia (R00131, EC 3.5.1.5). Catalysed by urease subunit alpha: ureC (U0042_23190); urease subunit gamma: ureA (U0042_23200).
- Urea-1-carboxylate => CO2. Urea-1-carboxylate + H2O <=> 2 CO2 + 2 Ammonia (R00005, EC 3.5.1.54). Catalysed by allophanate hydrolase: atzF (U0042_01725).
- Urea => HCO3-. Urea + 2 H2O <=> HCO3- + 2 Ammonia (R13420, EC 3.5.1.5). Catalysed by urease subunit alpha: ureC; urease subunit gamma: ureA.
